Target: ZNF813
Organism: Homo sapiens
Evidence: text mining, prediction, high-throughput screens or automatic expansion of pathway diagrams; not curated as such by hand
Identifier: Q6ZN06
Protein name: Zinc finger protein 813

Text-mined or predicted regulation:
1. E2F4 (Transcription factor E2F4) regulates transcription of ZNF813 [HTRIdb, PAZAR, DoRothEA confidence D; PMID 17531812]
2. Transcription factors without a cited paper, each regulates transcription of ZNF813: CEBPA, CTCF, E2F1, HNF4A [PAZAR, DoRothEA confidence D]

Intercellular roles and location: intracellular